Organism: Punica granatum
Source: MapMan bin assignment (PLAZA 5.0)

Kinase (1):
PGR142G0536

Dehydrogenase (1):
PGR102G3065

Lysine (5):
PGR004G0439, PGR042G2933, PGR042G3417, PGR042G3458, PGR042G3021

Bifunctional homoserine dehydrogenase and kinase (1):
PGR042G3523

Homoserine kinase (1):
PGR042G2635

Methionine (21):
PGR042G1356, PGR042G2276, PGR083G2586, PGR142G4103, PGR042G0875, PGR119G1773, PGR004G0017, PGR042G3985, PGR075G0001, PGR044G2076, PGR119G0140, PGR031G1759, PGR142G3714, PGR042G1044, PGR142G3659, PGR119G2068, PGR142G2025, PGR142G1140, PGR004G2750, PGR004G1463, PGR142G1370

Threonine (2):
PGR102G1947, PGR142G1661

Isoleucine (13):
PGR031G2034, PGR031G3488, PGR142G0528, PGR083G1230, PGR142G4236, PGR031G3120, PGR031G0232, PGR031G0198, PGR004G0848, PGR083G0486, PGR083G1099, PGR042G1862, PGR042G2922

MapMan bin: Amino acid metabolism > biosynthesis > aspartate family > aspartate-derived amino acids
Identifier: 4.1.2.2
Parent bin: Amino acid metabolism > biosynthesis > aspartate family
Child terms with annotated genes: Amino acid metabolism > biosynthesis > aspartate family > aspartate-derived amino acids > aspartate kinase (1); Amino acid metabolism > biosynthesis > aspartate family > aspartate-derived amino acids > aspartate-semialdehyde dehydrogenase (1); Amino acid metabolism > biosynthesis > aspartate family > aspartate-derived amino acids > lysine (5); Amino acid metabolism > biosynthesis > aspartate family > aspartate-derived amino acids > bifunctional homoserine dehydrogenase and aspartate kinase (1); Amino acid metabolism > biosynthesis > aspartate family > aspartate-derived amino acids > homoserine kinase (1); Amino acid metabolism > biosynthesis > aspartate family > aspartate-derived amino acids > methionine (21); Amino acid metabolism > biosynthesis > aspartate family > aspartate-derived amino acids > threonine (2); Amino acid metabolism > biosynthesis > aspartate family > aspartate-derived amino acids > isoleucine (13)
